Cellular respiration > tricarboxylic acid cycle > 2-oxoglutarate dehydrogenase complex
Ananas comosus, MapMan bin assignment (PLAZA 5.0)

Identifier: 2.3.4
Parent bin: Cellular respiration > tricarboxylic acid cycle
Child terms with annotated genes: Cellular respiration > tricarboxylic acid cycle > 2-oxoglutarate dehydrogenase complex > component E1 (3); Cellular respiration > tricarboxylic acid cycle > 2-oxoglutarate dehydrogenase complex > component E2 (1); Cellular respiration > tricarboxylic acid cycle > 2-oxoglutarate dehydrogenase complex > dihydrolipoamide dehydrogenase component E3 (1)

Cellular respiration > tricarboxylic acid cycle > 2-oxoglutarate dehydrogenase complex > component E1 (3):
LOC109718221, LOC109723651, Aco010969

Cellular respiration > tricarboxylic acid cycle > 2-oxoglutarate dehydrogenase complex > component E2 (1):
Aco019050

Cellular respiration > tricarboxylic acid cycle > 2-oxoglutarate dehydrogenase complex > dihydrolipoamide dehydrogenase component E3 (1):
Aco007341
